Organism: Horornis vulcanius. Proteins placed by automatic annotation (unreviewed entries).

Member: glutathione gamma-glutamate hydrolase (EC 3.4.19.13); gamma-glutamyltransferase (EC 2.3.2.2). Genes: Ggt5 (HORVUL_R08823, A0A7L3MF89)
  glutathione + H2O = L-cysteinylglycine + L-glutamate [RHEA:28807]
  an S-substituted glutathione + H2O = an S-substituted L-cysteinylglycine + L-glutamate [RHEA:59468]
  an N-terminal (5-L-glutamyl)-[peptide] + an alpha-amino acid = 5-L-glutamyl amino acid + an N-terminal L-alpha-aminoacyl-[peptide] [RHEA:23904]

Pathway: glutathione metabolism (sulfur metabolism) in Horornis vulcanius.
